# DNA replication - Stomoxys calcitrans (stable fly)
KEGG pathway scac03030
Organism: Stomoxys calcitrans (stable fly) (Eukaryotes > Animals > Insects > Diptera)
Derived from the reference map by orthology, which does not show that the pathway is active here.
Only part of this genome's gene assignments is listed here.
Class: Genetic Information Processing > Replication and repair

A complex network of interacting proteins and enzymes is required for DNA replication. Generally, DNA replication follows a multistep enzymatic pathway. At the DNA replication fork, a DNA helicase (DnaB or MCM complex) precedes the DNA synthetic machinery and unwinds the duplex parental DNA in cooperation with the SSB or RPA. On the leading strand, replication occurs continuously in a 5 to 3 direction, whereas on the lagging strand, DNA replication occurs discontinuously by synthesis and joining of short Okazaki fragments. In prokaryotes, the leading strand replication apparatus consists of a DNA polymerase (pol III core), a sliding clamp (beta), and a clamp loader (gamma delta complex). The DNA primase (DnaG) is needed to form RNA primers. Normally, during replication of the lagging-strand DNA template, an RNA primer is removed either by an RNase H or by the 5 to 3 exonuclease activity of DNA pol I, and the DNA ligase joins the Okazaki fragments. In eukaryotes, three DNA polymerases (alpha, delta, and epsilon) have been identified. DNA primase forms a permanent complex with DNA polymerase alpha. PCNA and RFC function as a clamp and a clamp loader. FEN 1 and RNase H1 remove the RNA from the Okazaki fragments and DNA ligase I joins the DNA.

## Genes
* Mcm5 (106094495): DNA replication licensing factor MCM5 [K02209; EC 5.6.2.3]
* Mcm7 (106086617): DNA replication licensing factor MCM7 [K02210; EC 5.6.2.3]
* dpa (106096121): DNA replication licensing factor MCM4 [K02212; EC 5.6.2.3]
* DNApol-alpha180 (106081484): DNA polymerase alpha subunit A [K02320; EC 2.7.7.7]
* DNApol-epsilon255 (106085578): DNA polymerase epsilon catalytic subunit A isoform X1 [K02324; EC 2.7.7.7]
* DNApol-epsilon58 (106090797): DNA polymerase epsilon subunit 2 [K02325; EC 2.7.7.7]
* Chrac-14 (106094131): DNA polymerase epsilon subunit 3 [K02326; EC 2.7.7.7]
* PolD1 (106089977): DNA polymerase delta catalytic subunit [K02327; EC 2.7.7.7]
* PolD2 (106087498): DNA polymerase delta small subunit [K02328]
* Mcm2 (106080416): DNA replication licensing factor MCM2 [K02540; EC 5.6.2.3]
* Mcm3 (106082482): DNA replication licensing factor MCM3 [K02541; EC 5.6.2.3]
* Mcm6 (106081391): DNA replication licensing factor MCM6 [K02542; EC 5.6.2.3]
* DNApol-alpha50 (106090462): DNA primase small subunit [K02684; EC 2.7.7.102]
* Prim2 (106080360): DNA primase large subunit [K02685]
* mtSSB (106081589): single-stranded DNA-binding protein, mitochondrial [K03111]
* rnh1 (106081767): ribonuclease HI [K03469; EC 3.1.26.4]
* PolD3 (106085836): uncharacterized protein DDB_G0286299 [K03504]
* PolE4 (106080913): DNA polymerase epsilon subunit 4 [K03506; EC 2.7.7.7]
* Fen1 (106087297): flap endonuclease 1 [K04799; EC 3.1.-.-]
* PCNA2 (106081394): proliferating cell nuclear antigen [K04802]
* RpA-70 (106088734): replication protein A 70 kDa DNA-binding subunit [K07466]
* RPA2 (106080585): replication protein A 32 kDa subunit [K10739]
* RPA3 (106089162): uncharacterized protein LOC106089162 [K10740]
* Dna2 (106084992): DNA replication ATP-dependent helicase/nuclease Dna2 [K10742; EC 5.6.2.3, 3.1.-.-]
* 106083690: ribonuclease H2 subunit A [K10743; EC 3.1.26.4]
* 106096299: ribonuclease H2 subunit C [K10745]
* Gnf1 (106095617): replication factor C subunit 1 [K10754]
* RfC4 (106085540): replication factor C subunit 2 [K10755]
* 106088976: replication factor C subunit 4 [K10755]
* RfC3 (106083851): replication factor C subunit 5 [K10756]
* RfC38 (106086886): replication factor C subunit 3 [K10756]
